A KEGG organism pathway
Organism: Venatoribacter cucullus (Prokaryotes > Bacteria > other Gammaproteobacteria > Venatoribacter)
Genes are placed on KEGG's reference pathway by orthology. The organism may not use every step.

[Reaction sequence 1]
1. GTP => 2,5-Diamino-6-(5-phospho-D-ribosylamino)pyrimidin-4(3H)-one. GTP + 4 H2O <=> Formate + 2,5-Diamino-6-(5-phospho-D-ribosylamino)pyrimidin-4(3H)-one + 2 Orthophosphate (R00425, EC 3.5.4.25). Catalysed by GTP cyclohydrolase II: ribA (GJQ55_01390); 3,4-dihydroxy 2-butanone 4-phosphate synthase / GTP cyclohydrolase II: ribB (GJQ55_01665).
2. 2,5-Diamino-6-(5-phospho-D-ribosylamino)pyrimidin-4(3H)-one => 5-Amino-6-(5'-phosphoribosylamino)uracil. 2,5-Diamino-6-(5-phospho-D-ribosylamino)pyrimidin-4(3H)-one + H2O <=> 5-Amino-6-(5'-phosphoribosylamino)uracil + Ammonia (R03459, EC 3.5.4.26). Catalysed by diaminohydroxyphosphoribosylaminopyrimidine deaminase / 5-amino-6-(5-phosphoribosylamino)uracil reductase: ribD (GJQ55_01675).
3. 5-Amino-6-(5'-phosphoribosylamino)uracil => 5-Amino-6-(5'-phospho-D-ribitylamino)uracil. 5-Amino-6-(5'-phospho-D-ribitylamino)uracil + NADP+ <=> 5-Amino-6-(5'-phosphoribosylamino)uracil + NADPH + H+ (R03458, EC 1.1.1.193). Catalysed by diaminohydroxyphosphoribosylaminopyrimidine deaminase / 5-amino-6-(5-phosphoribosylamino)uracil reductase: ribD.
4. 5-Amino-6-(5'-phospho-D-ribitylamino)uracil => 5-Amino-6-(1-D-ribitylamino)uracil. 5-Amino-6-(5'-phospho-D-ribitylamino)uracil + H2O <=> 5-Amino-6-(1-D-ribitylamino)uracil + Orthophosphate (R07280, EC 3.1.3.104). Catalysed by FMN hydrolase / 5-amino-6-(5-phospho-D-ribitylamino)uracil phosphatase: GJQ55_12515.
5. New starting compound: D-Ribulose 5-phosphate => L-3,4-Dihydroxybutan-2-one 4-phosphate. D-Ribulose 5-phosphate <=> L-3,4-Dihydroxybutan-2-one 4-phosphate + Formate (R07281, EC 4.1.99.12). Catalysed by 3,4-dihydroxy 2-butanone 4-phosphate synthase / GTP cyclohydrolase II: ribB.
6. 5-Amino-6-(1-D-ribitylamino)uracil + L-3,4-Dihydroxybutan-2-one 4-phosphate => 6,7-Dimethyl-8-(D-ribityl)lumazine. 5-Amino-6-(1-D-ribitylamino)uracil + L-3,4-Dihydroxybutan-2-one 4-phosphate <=> 6,7-Dimethyl-8-(D-ribityl)lumazine + 2 H2O + Orthophosphate (R04457, EC 2.5.1.78). Catalysed by 6,7-dimethyl-8-ribityllumazine synthase: GJQ55_10215, ribE (GJQ55_01660).
7. 6,7-Dimethyl-8-(D-ribityl)lumazine => Riboflavin. 2 6,7-Dimethyl-8-(D-ribityl)lumazine <=> Riboflavin + 5-Amino-6-(1-D-ribitylamino)uracil (R00066, EC 2.5.1.9). Catalysed by riboflavin synthase: GJQ55_08640, GJQ55_01670.
8. Riboflavin => FMN. ATP + Riboflavin <=> ADP + FMN (R00549, EC 2.7.1.26). Catalysed by riboflavin kinase / FMN adenylyltransferase: ribF (GJQ55_02410).
9. FMN => FAD. ATP + FMN <=> Diphosphate + FAD (R00161, EC 2.7.7.2). Catalysed by riboflavin kinase / FMN adenylyltransferase: ribF.

[Further reactions]
  FMN => Riboflavin. FMN + H2O <=> Riboflavin + Orthophosphate (R00548, EC 3.1.3.102). Catalysed by FMN hydrolase / 5-amino-6-(5-phospho-D-ribitylamino)uracil phosphatase: GJQ55_12515.
  Dimethylallyl phosphate + Reduced FMN => Prenylated FMNH2. Dimethylallyl phosphate + Reduced FMN <=> Prenylated FMNH2 + Orthophosphate (R11225, EC 2.5.1.129). Catalysed by flavin prenyltransferase: GJQ55_02790.
  Dimethylallyl diphosphate => Dimethylallyl phosphate. Dimethylallyl diphosphate + H2O <=> Dimethylallyl phosphate + Orthophosphate (R12896, EC 3.6.1.-). Catalysed by ADP-ribose diphosphatase: GJQ55_12445.

This pathway is Riboflavin metabolism - Venatoribacter cucullus.
KEGG pathway vcw00740
Class: Metabolism > Metabolism of cofactors and vitamins

[Modules complete in this genome]
  Riboflavin biosynthesis, plants and bacteria, GTP => riboflavin/FMN/FAD (M00125)
